Regulon: LPERR01G10950 targets
Species: Leersia perrieri
Database: PlantRegMap
Method: promoter motif matches that lie in conserved elements or pass the FunTFBS conservation filter

Targets with a functional binding site (FunTFBS) (18):
LPERR01G00710, LPERR01G03200, LPERR04G04570, LPERR04G17420, LPERR05G08150, LPERR05G20910, LPERR06G19490, LPERR06G23700, LPERR07G06770, LPERR08G10720, LPERR08G13460, LPERR08G16560, LPERR08G20650, LPERR10G04280, LPERR11G03390, LPERR12G11920, LPERR12G15430, LPERR12G15570

Targets with a motif in a conserved element (97):
EPlLPEG00000001454, LPERR01G07370, LPERR01G10020, LPERR01G15300, LPERR01G19790, LPERR01G21790, LPERR01G22720, LPERR01G24210, LPERR01G29540, LPERR01G30930, LPERR01G31430, LPERR01G31820, LPERR01G36160, LPERR02G02130, LPERR02G02350, LPERR02G03590, LPERR02G04470, LPERR02G06430, LPERR02G06760, LPERR02G07740, LPERR02G16180, LPERR02G16420, LPERR02G16680, LPERR02G17500, LPERR02G20180,
LPERR02G20520, LPERR02G22070, LPERR02G24230, LPERR02G28160, LPERR02G31350, LPERR02G31360, LPERR03G04910, LPERR03G06050, LPERR03G07780, LPERR03G09360, LPERR03G10270, LPERR03G11240, LPERR03G15160, LPERR03G15200, LPERR03G17160, LPERR03G19320, LPERR03G27780, LPERR03G30550, LPERR03G31570, LPERR03G34560, LPERR04G05880, LPERR04G08910, LPERR04G12960, LPERR04G14630, LPERR04G18610,
LPERR05G00970, LPERR05G05350, LPERR05G10750, LPERR05G11660, LPERR05G13490, LPERR05G14860, LPERR05G15280, LPERR05G17300, LPERR05G19130, LPERR05G19540, LPERR05G23730, LPERR06G01360, LPERR06G02160, LPERR06G05720, LPERR06G07330, LPERR06G09060, LPERR06G15590, LPERR06G19070, LPERR06G19650, LPERR06G21520, LPERR06G23090, LPERR06G23430, LPERR06G23440, LPERR07G04810, LPERR07G06060,
LPERR07G12150, LPERR07G18730, LPERR07G18800, LPERR07G19470, LPERR07G22660, LPERR07G23080, LPERR08G03690, LPERR08G05370, LPERR08G17060, LPERR08G18670, LPERR09G07190, LPERR09G08610, LPERR10G08270, LPERR10G14250, LPERR11G06880, LPERR11G12340, LPERR11G12700, LPERR11G17090, LPERR12G00920, LPERR12G02170, LPERR12G04680, MENG
